Pathway: Fructose and mannose metabolism - Listeria monocytogenes L312 (serotype 4b)
KEGG pathway lmol00051
Organism: Listeria monocytogenes L312 (serotype 4b) (Prokaryotes > Bacteria > Bacilli > Listeria)
Derived from the reference map by orthology, which does not show that the pathway is active here.
Class: Metabolism > Carbohydrate metabolism

GDP-Man biosynthesis, Fru-6P => GDP-Man (module M01000, partly present)
1. D-Fructose 6-phosphate <=> D-Mannose 6-phosphate. D-Mannose 6-phosphate <=> D-Fructose 6-phosphate (R00772, EC 5.3.1.8). Catalysed by mannose-6-phosphate isomerase: LMOL312_2125.
2. D-Mannose 6-phosphate <=> D-Mannose 1-phosphate (R01818, EC 5.4.2.8). Catalysed by phosphomannomutase: LMOL312_0865.
3. D-Mannose 1-phosphate => GDP-mannose. Reaction R00885. No gene is listed for this step.

Further reactions
  D-Fructose => D-Fructose 6-phosphate. ATP + D-Fructose <=> ADP + D-Fructose 6-phosphate (R00760, EC 2.7.1.4). Catalysed by fructokinase: scrK (LMOL312_0812).
  D-Fructose 6-phosphate => D-Fructose 1,6-bisphosphate. ATP + D-Fructose 6-phosphate <=> ADP + D-Fructose 1,6-bisphosphate (R00756, EC 2.7.1.11). Catalysed by 6-phosphofructokinase 1: pfk (LMOL312_1571).
  D-Fructose 1,6-bisphosphate => D-Fructose 6-phosphate. D-Fructose 1,6-bisphosphate + H2O <=> D-Fructose 6-phosphate + Orthophosphate (R00762, EC 3.1.3.11). Catalysed by fructose-1,6-bisphosphatase III: fbp (LMOL312_0830).
  D-Fructose 1,6-bisphosphate <=> D-Glyceraldehyde 3-phosphate. D-Fructose 1,6-bisphosphate <=> Glycerone phosphate + D-Glyceraldehyde 3-phosphate (R01068, EC 4.1.2.13). Catalysed by fructose-bisphosphate aldolase, class II: LMOL312_0358, LMOL312_2150, LMOL312_2151.
  D-Glyceraldehyde 3-phosphate <=> Glycerone phosphate (R01015, EC 5.3.1.1). Catalysed by triosephosphate isomerase (TIM): tpiA-1 (LMOL312_0344), tpi (LMOL312_2417).
  D-Fructose 1-phosphate <=> Glycerone phosphate + D-Glyceraldehyde (R02568, EC 4.1.2.13). Catalysed by fructose-bisphosphate aldolase, class II: LMOL312_0358, LMOL312_2150, LMOL312_2151.
  D-Fructose 1-phosphate => D-Fructose 1,6-bisphosphate. ATP + D-Fructose 1-phosphate <=> ADP + D-Fructose 1,6-bisphosphate (R13203, EC 2.7.1.56). Catalysed by 1-phosphofructokinase: LMOL312_2109, fruB (LMOL312_2291).
  D-Fructose => D-Fructose 1-phosphate. Protein N(pi)-phospho-L-histidine + D-Fructose <=> Protein histidine + D-Fructose 1-phosphate (R03232, EC 2.7.1.202). Catalysed by fructose PTS system EIIA component: LMOL312_0356, LMOL312_0409, LMOL312_0434, LMOL312_2154; fructose PTS system EIIB component: LMOL312_0410, LMOL312_0435, LMOL312_2153; fructose PTS system EIIBC or EIIC component: LMOL312_0357, LMOL312_0411, LMOL312_0436, LMOL312_2152, fruA (LMOL312_2290), LMOL312_2700.
  D-Mannose => D-Mannose 6-phosphate. Protein N(pi)-phospho-L-histidine + D-Mannose <=> Protein histidine + D-Mannose 6-phosphate (R02630, EC 2.7.1.191). Catalysed by mannose PTS system EIIA component: LMOL312_0024, LMOL312_0783, LMOL312_2000; mannose PTS system EIIAB component: manL (LMOL312_0100); mannose PTS system EIIC component: LMOL312_0026, manM (LMOL312_0101), LMOL312_0781; mannose PTS system EIID component: LMOL312_0027, manN (LMOL312_0102), LMOL312_0780.
  L-Rhamnose <=> L-Rhamnulose (R02437, EC 5.3.1.14). Catalysed by L-rhamnose isomerase: rhaA (LMOL312_2812).
  L-Rhamnulose => L-Rhamnulose 1-phosphate. ATP + L-Rhamnulose <=> ADP + L-Rhamnulose 1-phosphate (R03014, EC 2.7.1.5). Catalysed by rhamnulokinase: rhaB (LMOL312_2813).
  L-Rhamnulose 1-phosphate => (S)-Lactaldehyde + Glycerone phosphate. L-Rhamnulose 1-phosphate <=> Glycerone phosphate + (S)-Lactaldehyde (R02263, EC 4.1.2.19). Catalysed by rhamnulose-1-phosphate aldolase: rhaD (LMOL312_2811).
  D-Sorbitol <=> D-Fructose. D-Sorbitol + NAD+ <=> D-Fructose + NADH + H+ (R00875, EC 1.1.1.14). Catalysed by L-iditol 2-dehydrogenase: LMOL312_0510, LMOL312_2629, LMOL312_2630.
  D-Sorbitol => Sorbitol 6-phosphate. Protein N(pi)-phospho-L-histidine + D-Sorbitol <=> Protein histidine + Sorbitol 6-phosphate (R05820, EC 2.7.1.198). Catalysed by glucitol/sorbitol PTS system EIIA component: LMOL312_0550; glucitol/sorbitol PTS system EIIB component: LMOL312_0551; glucitol/sorbitol PTS system EIIC component: LMOL312_0552.
  L-Fuculose 1-phosphate => (S)-Lactaldehyde + Glycerone phosphate. L-Fuculose 1-phosphate <=> Glycerone phosphate + (S)-Lactaldehyde (R02262, EC 4.1.2.17). Catalysed by L-fuculose-phosphate aldolase: LMOL312_2108.
  D-Allose 6-phosphate <=> D-Allulose 6-phosphate (R09030, EC 5.3.1.6). Catalysed by ribose 5-phosphate isomerase B: rpiB-1 (LMOL312_0343), rpiB-2 (LMOL312_0502), rpiB-3 (LMOL312_2628), rpiB-4 (LMOL312_2640).
  Mannitol => D-Mannitol 1-phosphate. Protein N(pi)-phospho-L-histidine + Mannitol <=> Protein histidine + D-Mannitol 1-phosphate (R02704, EC 2.7.1.197). Catalysed by mannitol PTS system EIIA component: LMOL312_2762; mannitol PTS system EIICBA or EIICB component: mtlA (LMOL312_2764).

Compounds on the reference map, across all species
D-Fructose 6-phosphate; D-Fructose; GDP-mannose; Glycerone phosphate; D-Glyceraldehyde 3-phosphate; D-Mannose; (S)-Lactate; L-Sorbose; alpha-D-Glucose; D-Mannose 6-phosphate; GDP-L-fucose; D-Fructose 1,6-bisphosphate; Mannitol; (S)-Lactaldehyde; Mannan; L-Rhamnose; D-Glyceraldehyde; D-Mannose 1-phosphate; D-Mannitol 1-phosphate; beta-D-Fructose 2,6-bisphosphate; D-Sorbitol; L-Rhamnulose; GDP-D-mannuronate; L-Fucose; D-Fructose 1-phosphate; Sorbitol 6-phosphate; L-Fuculose 1-phosphate; L-Rhamnulose 1-phosphate; GDP-4-dehydro-6-deoxy-D-mannose; Fructan; D-Allose; L-Fuconate; L-Fuculose; (Alginate)n; L-Rhamnonate; L-Rhamnofuranose; 1,4-beta-D-Mannan; Sorbose 1-phosphate; D-Allose 6-phosphate; GDP-6-deoxy-D-talose; L-Fucose 1-phosphate; L-Rhamnono-1,4-lactone; GDP-6-deoxy-D-mannose; beta-D-Fructose 2-phosphate; 2-Dehydro-3-deoxy-L-fuconate; 2-Dehydro-3-deoxy-L-rhamnonate; (beta-D-Mannuronate)n; Oligouronide with 4-deoxy-alpha-L-erythro-hex-4-enopyranuronosyl group; ADP-mannose; 2-(alpha-D-Mannosyl)-3-phosphoglycerate; 2-O-(alpha-D-Mannosyl)-D-glycerate; L-Fucono-1,5-lactone; D-Allulose 6-phosphate; 2,4-Diketo-3-deoxy-L-fuconate; beta-L-Fucopyranose

Related pathways
  Glycolysis / Gluconeogenesis; Galactose metabolism; Amino sugar and nucleotide sugar metabolism; Pyruvate metabolism
